Organism: Parastagonospora nodorum SN15. Proteins placed by automatic annotation (unreviewed entries).

Other members. Genes: JI435_052480 (A0A7U2FBN6), JI435_003780 (A0A7U2HW57), JI435_109380 (A0A7U2I7I9), JI435_116710 (A0A7U2NQ50)

Pathway: oxidative phosphorylation (energy metabolism) in Parastagonospora nodorum SN15.
